AA44G00139 targets
Aethionema arabicum, PlantRegMap

Method: promoter scan with the factor's binding motif, no further support

Genes with the motif in their promoter (279):
AA101G00001, AA102G00023, AA102G00125, AA102G00214, AA105G00031, AA106G00009, AA10G00048, AA10G00049, AA10G00073, AA10G00297, AA10G00309, AA10G00316, AA10G00326, AA10G00455, AA10G00456, AA110G00004, AA111G00006, AA113G00001, AA114G00023, AA115G00011, AA118G00013, AA118G00038, AA11G00105, AA1225G00001, AA123G00013,
AA123G00021, AA123G00157, AA129G00011, AA129G00015, AA12G00168, AA134G00001, AA13G00028, AA13G00115, AA13G00144, AA14G00008, AA14G00096, AA15G00014, AA15G00027, AA15G00131, AA168G00002, AA168G00003, AA168G00005, AA168G00007, AA16G00035, AA17G00108, AA18G00186, AA18G00241, AA18G00242, AA198G00019, AA19G00037,
AA19G00148, AA19G00167, AA19G00173, AA19G00239, AA19G00279, AA1G00066, AA1G00068, AA1G00146, AA1G00160, AA201G00001, AA201G00003, AA205G00001, AA21G00053, AA21G00106, AA21G00115, AA21G00363, AA21G00482, AA21G00497, AA21G00534, AA21G00537, AA21G00566, AA223G00001, AA22G00002, AA230G00002, AA23G00005,
AA23G00006, AA23G00056, AA23G00063, AA247G00001, AA25G00031, AA25G00045, AA25G00055, AA25G00151, AA26G00014, AA26G00018, AA26G00033, AA26G00047, AA26G00230, AA26G00266, AA26G00350, AA26G00366, AA26G00685, AA27G00140, AA27G00141, AA27G00142, AA27G00143, AA290G00006, AA29G00262, AA29G00300, AA29G00301,
AA29G00303, AA2G00222, AA306G00003, AA30G00064, AA30G00154, AA30G00203, AA30G00225, AA30G00280, AA311G00002, AA31G00218, AA31G00223, AA31G00245, AA31G00301, AA31G00324, AA31G00392, AA31G00450, AA31G00462, AA31G00463, AA31G00517, AA31G00556, AA31G00566, AA31G00604, AA31G00726, AA31G00788, AA31G00865,
AA32G00084, AA32G00113, AA32G00293, AA32G00447, AA32G00734, AA32G00748, AA32G01064, AA32G01215, AA33G00138, AA33G00205, AA33G00240, AA34G00004, AA35G00004, AA366G00002, AA37G00015, AA37G00089, AA37G00198, AA386G00001, AA38G00025, AA38G00054, AA38G00068, AA38G00091, AA38G00106, AA39G00066, AA39G00081,
AA39G00111, AA39G00373, AA39G00401, AA39G00430, AA39G00517, AA39G00647, AA39G00693, AA39G00736, AA39G00749, AA39G00783, AA3G00058, AA3G00268, AA3G00269, AA40G00246, AA40G00262, AA40G00266, AA40G00327, AA40G00357, AA40G00407, AA40G00419, AA43G00078, AA43G00079, AA43G00081, AA44G00056, AA44G00233,
AA44G00304, AA44G00320, AA44G00342, AA44G00354, AA44G00376, AA44G00395, AA44G00456, AA44G00478, AA44G00530, AA44G00706, AA459G00003, AA48G00021, AA4G00014, AA4G00041, AA4G00098, AA4G00207, AA4G00312, AA50G00029, AA52G00063, AA53G00019, AA53G00224, AA53G00292, AA53G00329, AA53G00336, AA53G00494,
AA53G00528, AA53G00732, AA53G00792, AA53G00816, AA53G00846, AA53G00901, AA53G00941, AA53G01086, AA53G01201, AA53G01207, AA53G01208, AA53G01225, AA53G01226, AA53G01227, AA53G01228, AA549G00002, AA54G00107, AA54G00226, AA54G00240, AA54G00256, AA54G00257, AA54G00356, AA54G00363, AA54G00432, AA55G00061,
AA56G00019, AA57G00031, AA57G00032, AA57G00044, AA57G00118, AA57G00157, AA57G00365, AA57G00409, AA5G00219, AA5G00261, AA5G00276, AA61G00108, AA61G00129, AA61G00135, AA61G00163, AA61G00235, AA61G00262, AA61G00305, AA61G00372, AA62G00082, AA63G00003, AA63G00020, AA65G00063, AA65G00236, AA65G00263,
AA65G00267, AA6G00011, AA6G00210, AA6G00216, AA6G00337, AA6G00343, AA76G00023, AA79G00007, AA79G00010, AA7G00061, AA7G00069, AA80G00016, AA84G00022, AA87G00019, AA87G00325, AA87G00326, AA87G00327, AA87G00334, AA87G00335, AA883G00001, AA89G00053, AA8G00010, AA8G00124, AA8G00171, AA90G00019,
AA93G00020, AA93G00216, AA946G00001, AA9G00001
